# Protein modification > cysteine disulfide formation > chloroplast

Organism: Triticum dicoccoides
Source: MapMan bin assignment (PLAZA 5.0)

Protein modification > cysteine disulfide formation > chloroplast > thiol-disulfide oxidoreductase (LTO1) (2):
TRIDC4BG054800 LOC119303989

Protein modification > cysteine disulfide formation > chloroplast > protein disulfide isomerase (LQY1) (2):
LOC119285130 TRIDC4BG039450

Protein modification > cysteine disulfide formation > chloroplast > protein disulfide isomerase (SCO2/CYO1) (1):
- TRIDC5AG037730

Identifier: 18.12.2
Parent bin: Protein modification > cysteine disulfide formation
Child terms with annotated genes: Protein modification > cysteine disulfide formation > chloroplast > thiol-disulfide oxidoreductase (LTO1) (2); Protein modification > cysteine disulfide formation > chloroplast > protein disulfide isomerase (LQY1) (2); Protein modification > cysteine disulfide formation > chloroplast > protein disulfide isomerase (SCO2/CYO1) (1)
